Fatty Acid Metabolism in Flavisolibacter ginsengisoli DSM 18119
Subsystem of EMBL GEMs Flavisolibacter ginsengisoli DSM 18119, a genome-scale metabolic model of Flavisolibacter ginsengisoli DSM 18119. It holds 3 reactions.
The model file names no subsystems; reactions are grouped by the subsystem or pathway that their identifiers have in BiGG, VMH, KEGG or MetaCyc, so a group may be only a fragment of its pathway.

1. FAO10
   ATP + 9 Coenzyme A + 7 Flavin adenine dinucleotide oxidized + 8 H2O + 8 Nicotinamide adenine dinucleotide + Octadecenoate (n-C18:1) → 9 Acetyl-CoA + AMP + 7 Flavin adenine dinucleotide reduced + 8 H+ + 8 Nicotinamide adenine dinucleotide - reduced + Diphosphate  (cytosol)

2. Fatty acid oxidation (octadecanoate) (FAO3)
   ATP + 9 Coenzyme A + 8 Flavin adenine dinucleotide oxidized + 8 H2O + 8 Nicotinamide adenine dinucleotide + Octadecanoate (n-C18:0) → 9 Acetyl-CoA + AMP + 8 Flavin adenine dinucleotide reduced + 8 H+ + 8 Nicotinamide adenine dinucleotide - reduced + Diphosphate  (cytosol)

3. PLCD
   H2O + Phosphatidyl 1D myo inositol → 1,2-Diacyl-sn-glycerol (dihexadecanoyl, n-C16:0) + H+ + 1D-myo-Inositol 1-phosphate  (cytosol)